L-valine degradation in Afipia massiliensis

Class: Amino-acid degradation. Proteins placed by automatic annotation (unreviewed entries).

Member: 3-hydroxyisobutyrate dehydrogenase (EC 1.1.1.31). Genes: mmsB (YH63_019820, A0A4U6BTV6)
  3-hydroxy-2-methylpropanoate + NAD(+) = 2-methyl-3-oxopropanoate + NADH + H(+) [RHEA:17681]
